# Lipoic acid metabolism - Kaistia sp. 32K
KEGG pathway kai00785
Organism: Kaistia sp. 32K (Prokaryotes > Bacteria > Alphaproteobacteria > Kaistia)
Derived from the reference map by orthology, which does not show that the pathway is active here.
Class: Metabolism > Metabolism of cofactors and vitamins

Pyruvate oxidation, pyruvate => acetyl-CoA (module M00307, complete in this genome):
(1) Pyruvate + Thiamin diphosphate => 2-(alpha-Hydroxyethyl)thiamine diphosphate. Pyruvate + Thiamin diphosphate <=> 2-(alpha-Hydroxyethyl)thiamine diphosphate + CO2 (R00014, EC 1.2.4.1). Catalysed by pyruvate dehydrogenase E1 component subunit alpha: pdhA2 (K32_20670); pyruvate dehydrogenase E1 component subunit beta: K32_20680; pyruvate dehydrogenase E1 component: K32_00080.
(2) 2-(alpha-Hydroxyethyl)thiamine diphosphate + Enzyme N6-(lipoyl)lysine <=> [Dihydrolipoyllysine-residue acetyltransferase] S-acetyldihydrolipoyllysine + Thiamin diphosphate (R03270, EC 1.2.4.1). Catalysed by pyruvate dehydrogenase E1 component subunit alpha: pdhA2; pyruvate dehydrogenase E1 component subunit beta: K32_20680; pyruvate dehydrogenase E1 component: K32_00080.
(3) [Dihydrolipoyllysine-residue acetyltransferase] S-acetyldihydrolipoyllysine => Acetyl-CoA + Enzyme N6-(dihydrolipoyl)lysine. Acetyl-CoA + Enzyme N6-(dihydrolipoyl)lysine <=> CoA + [Dihydrolipoyllysine-residue acetyltransferase] S-acetyldihydrolipoyllysine (R02569, EC 2.3.1.12). Catalysed by pyruvate dehydrogenase E2 component (dihydrolipoyllysine-residue acetyltransferase): pdhC (K32_20700).
Alternative to steps 1-3: Pyruvate => Acetyl-CoA. Pyruvate + CoA + NAD+ <=> Acetyl-CoA + CO2 + NADH + H+ (R00209, EC 1.2.1.104). Catalysed by pyruvate dehydrogenase E1 component subunit alpha: pdhA2; pyruvate dehydrogenase E1 component subunit beta: K32_20680; pyruvate dehydrogenase E1 component: K32_00080; dihydrolipoyl dehydrogenase: K32_20710, K32_42610; pyruvate dehydrogenase E2 component (dihydrolipoyllysine-residue acetyltransferase): pdhC.
(4) Enzyme N6-(dihydrolipoyl)lysine <=> Enzyme N6-(lipoyl)lysine. Enzyme N6-(dihydrolipoyl)lysine + NAD+ <=> Enzyme N6-(lipoyl)lysine + NADH + H+ (R07618, EC 1.8.1.4). Catalysed by dihydrolipoyl dehydrogenase: K32_20710, K32_42610.

Lipoic acid biosynthesis, plants and bacteria, octanoyl-ACP => dihydrolipoyl-E2/H (module M00881, complete in this genome):
(1) Octanoyl-[acp] => [Lipoyl-carrier protein E2]-N6-octanoyl-L-lysine. Octanoyl-[acp] + Lipoyl-carrier protein E2 <=> [Lipoyl-carrier protein E2]-N6-octanoyl-L-lysine + Acyl-carrier protein (R12427, EC 2.3.1.181). Catalysed by lipoyl(octanoyl) transferase: lipB (K32_27030).
(2) [Lipoyl-carrier protein E2]-N6-octanoyl-L-lysine => Enzyme N6-(dihydrolipoyl)lysine. [Lipoyl-carrier protein E2]-N6-octanoyl-L-lysine + [Fe-S] cluster scaffold protein carrying a [4Fe-4S]2+ cluster + 2 S-Adenosyl-L-methionine + 2 Reduced [2Fe-2S] ferredoxin + 8 H+ <=> Enzyme N6-(dihydrolipoyl)lysine + [Fe-S] cluster scaffold protein + 2 Hydrogen sulfide + 4 Fe2+ + 2 L-Methionine + 2 5'-Deoxyadenosine + 2 Oxidized [2Fe-2S] ferredoxin (R12423, EC 2.8.1.8). Catalysed by lipoyl synthase: lipA2 (K32_20750).
(3) From the substrate of step 1: Octanoyl-[acp] => [Glycine cleavage system H]-N6-octanoyl-L-lysine. Octanoyl-[acp] + Glycine cleavage system H <=> [Glycine cleavage system H]-N6-octanoyl-L-lysine + Acyl-carrier protein (R12428, EC 2.3.1.181). Catalysed by lipoyl(octanoyl) transferase: lipB.
(4) [Glycine cleavage system H]-N6-octanoyl-L-lysine => Dihydrolipoylprotein. [Glycine cleavage system H]-N6-octanoyl-L-lysine + [Fe-S] cluster scaffold protein carrying a [4Fe-4S]2+ cluster + 2 S-Adenosyl-L-methionine + 2 Reduced [2Fe-2S] ferredoxin + 8 H+ <=> Dihydrolipoylprotein + [Fe-S] cluster scaffold protein + 2 Hydrogen sulfide + 4 Fe2+ + 2 L-Methionine + 2 5'-Deoxyadenosine + 2 Oxidized [2Fe-2S] ferredoxin (R12424, EC 2.8.1.8). Catalysed by lipoyl synthase: lipA2.

Glycine cleavage system (module M00621, complete in this genome):
(1) Glycine + Lipoylprotein <=> [Protein]-S8-aminomethyldihydrolipoyllysine + CO2 (R03425, EC 1.4.4.2). Catalysed by glycine cleavage system P protein (glycine dehydrogenase) subunit 1: gcvPA (K32_12080); glycine cleavage system P protein (glycine dehydrogenase) subunit 2: K32_12090.
(2) [Protein]-S8-aminomethyldihydrolipoyllysine + Tetrahydrofolate <=> Dihydrolipoylprotein + 5,10-Methylenetetrahydrofolate + Ammonia (R04125, EC 2.1.2.10). Catalysed by glycine cleavage system T protein (aminomethyltransferase): K32_07870, gcvT2 (K32_12060).
(3) Dihydrolipoylprotein <=> Lipoylprotein. Dihydrolipoylprotein + NAD+ <=> Lipoylprotein + NADH + H+ (R03815, EC 1.8.1.4). Catalysed by dihydrolipoyl dehydrogenase: K32_20710, K32_42610.
(4) From the substrate of step 2: Glycine + Tetrahydrofolate => Ammonia + 5,10-Methylenetetrahydrofolate. Glycine + Tetrahydrofolate + NAD+ <=> 5,10-Methylenetetrahydrofolate + Ammonia + CO2 + NADH + H+ (R01221, EC 1.4.1.27). Catalysed by glycine cleavage system P protein (glycine dehydrogenase) subunit 1: gcvPA; glycine cleavage system P protein (glycine dehydrogenase) subunit 2: K32_12090; dihydrolipoyl dehydrogenase: K32_20710, K32_42610; glycine cleavage system T protein (aminomethyltransferase): K32_07870, gcvT2; glycine cleavage system H protein: gcvH (K32_12070).

Further reactions:
2-Oxoglutarate + Thiamin diphosphate => 3-Carboxy-1-hydroxypropyl-ThPP. 2-Oxoglutarate + Thiamin diphosphate <=> 3-Carboxy-1-hydroxypropyl-ThPP + CO2 (R00621, EC 1.2.4.2). Catalysed by 2-oxoglutarate dehydrogenase E1 component: sucA (K32_42630).
3-Carboxy-1-hydroxypropyl-ThPP + Enzyme N6-(lipoyl)lysine <=> [Dihydrolipoyllysine-residue succinyltransferase] S-succinyldihydrolipoyllysine + Thiamin diphosphate (R03316, EC 1.2.4.2). Catalysed by 2-oxoglutarate dehydrogenase E1 component: sucA.
Links Thiamin diphosphate + 3-Methyl-2-oxobutanoic acid and 2-Methyl-1-hydroxypropyl-ThPP. 3-Methyl-2-oxobutanoic acid + Thiamin diphosphate <=> 2-Methyl-1-hydroxypropyl-ThPP + CO2 (R07599, EC 1.2.4.4). Catalysed by 2-oxoisovalerate dehydrogenase E1 component: bkdA (K32_05730).
Links 2-Methyl-1-hydroxypropyl-ThPP + Enzyme N6-(lipoyl)lysine and Thiamin diphosphate + [Dihydrolipoyllysine-residue (2-methylpropanoyl)transferase] S-(2-methylpropanoyl)dihydrolipoyllysine. 2-Methyl-1-hydroxypropyl-ThPP + Enzyme N6-(lipoyl)lysine <=> [Dihydrolipoyllysine-residue (2-methylpropanoyl)transferase] S-(2-methylpropanoyl)dihydrolipoyllysine + Thiamin diphosphate (R07600, EC 1.2.4.4). Catalysed by 2-oxoisovalerate dehydrogenase E1 component: bkdA.
Links Thiamin diphosphate + 4-Methyl-2-oxopentanoate and 3-Methyl-1-hydroxybutyl-ThPP. 4-Methyl-2-oxopentanoate + Thiamin diphosphate <=> 3-Methyl-1-hydroxybutyl-ThPP + CO2 (R07601, EC 1.2.4.4). Catalysed by 2-oxoisovalerate dehydrogenase E1 component: bkdA.
Links 3-Methyl-1-hydroxybutyl-ThPP + Enzyme N6-(lipoyl)lysine and Thiamin diphosphate + [Dihydrolipoyllysine-residue (2-methylpropanoyl)transferase] S-(3-methylbutanoyl)dihydrolipoyllysine. 3-Methyl-1-hydroxybutyl-ThPP + Enzyme N6-(lipoyl)lysine <=> [Dihydrolipoyllysine-residue (2-methylpropanoyl)transferase] S-(3-methylbutanoyl)dihydrolipoyllysine + Thiamin diphosphate (R07602, EC 1.2.4.4). Catalysed by 2-oxoisovalerate dehydrogenase E1 component: bkdA.
Links Thiamin diphosphate + (S)-3-Methyl-2-oxopentanoic acid and 2-Methyl-1-hydroxybutyl-ThPP. (S)-3-Methyl-2-oxopentanoic acid + Thiamin diphosphate <=> 2-Methyl-1-hydroxybutyl-ThPP + CO2 (R07603, EC 1.2.4.4). Catalysed by 2-oxoisovalerate dehydrogenase E1 component: bkdA.
Links 2-Methyl-1-hydroxybutyl-ThPP + Enzyme N6-(lipoyl)lysine and Thiamin diphosphate + [Dihydrolipoyllysine-residue (2-methylpropanoyl)transferase] S-(2-methylbutanoyl)dihydrolipoyllysine. 2-Methyl-1-hydroxybutyl-ThPP + Enzyme N6-(lipoyl)lysine <=> [Dihydrolipoyllysine-residue (2-methylpropanoyl)transferase] S-(2-methylbutanoyl)dihydrolipoyllysine + Thiamin diphosphate (R07604, EC 1.2.4.4). Catalysed by 2-oxoisovalerate dehydrogenase E1 component: bkdA.
[Dihydrolipoyllysine-residue succinyltransferase] S-glutaryldihydrolipoyllysine => Enzyme N6-(dihydrolipoyl)lysine + Glutaryl-CoA. Glutaryl-CoA + Enzyme N6-(dihydrolipoyl)lysine <=> CoA + [Dihydrolipoyllysine-residue succinyltransferase] S-glutaryldihydrolipoyllysine (R02571, EC 2.3.1.61). Catalysed by 2-oxoglutarate dehydrogenase E2 component (dihydrolipoamide succinyltransferase): sucB (K32_42620).
[Dihydrolipoyllysine-residue succinyltransferase] S-succinyldihydrolipoyllysine => Succinyl-CoA + Enzyme N6-(dihydrolipoyl)lysine. Succinyl-CoA + Enzyme N6-(dihydrolipoyl)lysine <=> CoA + [Dihydrolipoyllysine-residue succinyltransferase] S-succinyldihydrolipoyllysine (R02570, EC 2.3.1.61). Catalysed by 2-oxoglutarate dehydrogenase E2 component (dihydrolipoamide succinyltransferase): sucB.

Modules complete in this genome:
Glycine cleavage system (M00621)
Pyruvate oxidation, pyruvate => acetyl-CoA (M00307)
Lipoic acid biosynthesis, plants and bacteria, octanoyl-ACP => dihydrolipoyl-E2/H (M00881)
